Organism: Anoxybacillus pushchinoensis. Proteins placed by automatic annotation (unreviewed entries).

Member: coproporphyrinogen III oxidase (coproporphyrin-forming) (EC 1.3.3.15). Genes: SAMN05216169_101511 (A0A1I0T5X0)
  coproporphyrinogen III + 3 O2 = coproporphyrin III + 3 H2O2 [RHEA:43436]
Member: coproporphyrin ferrochelatase (EC 4.99.1.9). Genes: cpfC (SAMN05216169_101512, A0A1I0T623)
  Fe-coproporphyrin III + 2 H(+) = coproporphyrin III + Fe(2+) [RHEA:49572]

Pathway: protoheme biosynthesis (porphyrin-containing compound metabolism) in Anoxybacillus pushchinoensis.
